# Protein export - Verticillium alfalfae
KEGG pathway val03060
Organism: Verticillium alfalfae (Eukaryotes > Fungi > Ascomycetes > Sordariomycetes)
Genes are placed on KEGG's reference pathway by orthology. The organism may not use every step.
Class: Genetic Information Processing > Folding, sorting and degradation

Genes
  VDBG_07607: mitochondrial export translocase Oxa1 [K03217]
  VDBG_07579: signal recognition particle 54 kDa protein [K03106; EC 3.6.5.4]
  VDBG_06543: transport protein SEC61 subunit alpha [K10956]
  VDBG_03841: hypothetical protein [K09481]
  VDBG_02031: hypothetical protein [K07342]
  VDBG_00963: translocation protein SEC62 [K12275]
  VDBG_02643: translocation protein sec63 [K09540]
  VDBG_07946: hsp70-like protein [K09490; EC 5.6.1.10]
  VDBG_09696: hypothetical protein [K03104]
  VDBG_09330: hypothetical protein [K03108]
  VDBG_00830: signal recognition particle 68 kDa protein [K03107]
  VDBG_05359: signal recognition particle sec65 subunit [K03105]
  VDBG_01687: signal recognition particle receptor subunit alpha [K13431]
  VDBG_02750: hypothetical protein [K12272]
  VDBG_00416: arsenical pump-driving ATPase [K01551; EC 7.3.2.7, 7.3.-.-]
  VDBG_00152: DUF410 domain-containing protein [K23387]
  VDBG_05210: hypothetical protein [K23388]
  VDBG_05275: CHD5 domain-containing protein [K22384]
  VDBG_05188: hypothetical protein [K22386]
  VDBG_06805: DUF788 domain-containing protein [K27164]
  VDBG_05448: inorganic phosphate transport protein PHO88 [K27165]
  VDBG_08640: microsomal signal peptidase 12kDa subunit [K12946; EC 3.4.-.-]
  VDBG_06120: hypothetical protein [K12947; EC 3.4.-.-]
  VDBG_04161: hypothetical protein [K12948; EC 3.4.-.-]
  VDBG_01459: microsomal signal peptidase 18 kDa subunit [K13280; EC 3.4.21.89]
  VDBG_07545: hypothetical protein [K09647; EC 3.4.21.-]
  VDBG_01623: mitochondrial inner membrane protease subunit 2 [K09648; EC 3.4.21.-]
